# Protein biosynthesis > organelle machinery > plastidial ribosome biogenesis > small ribosomal subunit proteome > component bS1c

Organism: Zea mays
Source: MapMan bin assignment (MapMan store resource 537)

Genes assigned to this bin (1):
- LOC100283777 (30S ribosomal protein S1,chloroplastic-like)

Identifier: 17.6.2.3.1
Parent bin: Protein biosynthesis > organelle machinery > plastidial ribosome biogenesis > small ribosomal subunit proteome
